Fluorobenzoate degradation - Shewanella mangrovisoli
KEGG pathway smay00364
Organism: Shewanella mangrovisoli (Prokaryotes > Bacteria > other Gammaproteobacteria > Shewanella)
Derived from the reference map by orthology, which does not show that the pathway is active here.
Class: Metabolism > Xenobiotics biodegradation and metabolism

## Reactions
  5-Fluoromuconolactone => 2-Maleylacetate. 5-Fluoromuconolactone + H2O <=> 2-Maleylacetate + Hydrofluoric acid (R08120, EC 3.1.1.45). Catalysed by carboxymethylenebutenolidase: K0H60_16480, K0H60_16640.
  4-Fluoromuconolactone => 2-Maleylacetate. 4-Fluoromuconolactone + H2O <=> 2-Maleylacetate + Hydrofluoric acid (R08121, EC 3.1.1.45). Catalysed by carboxymethylenebutenolidase: K0H60_16480, K0H60_16640.
